L-lysine biosynthesis via DAP pathway in Mixta tenebrionis

Class: Amino-acid biosynthesis. Proteins placed by automatic annotation (unreviewed entries).

Sub-pathway: (S)-tetrahydrodipicolinate from L-aspartate
Step 1 of 4: aspartate kinase (EC 2.7.2.4). Genes: lysC (FKM52_16495, A0A506V567)
  L-aspartate + ATP = 4-phospho-L-aspartate + ADP [RHEA:23776]
Step 1 of 4: aspartate kinase (EC 2.7.2.4); homoserine dehydrogenase (EC 1.1.1.3). Genes: FKM52_17845 (A0A506V555), thrA (FKM52_04580, A0A506VDH5)
  L-aspartate + ATP = 4-phospho-L-aspartate + ADP [RHEA:23776]
  L-homoserine + NADP(+) = L-aspartate 4-semialdehyde + NADPH + H(+) [RHEA:15761]
  L-homoserine + NAD(+) = L-aspartate 4-semialdehyde + NADH + H(+) [RHEA:15757]
Step 2 of 4: aspartate-semialdehyde dehydrogenase (EC 1.2.1.11). Genes: asd (FKM52_11860, A0A506V807)
  L-aspartate 4-semialdehyde + phosphate + NADP(+) = 4-phospho-L-aspartate + NADPH + H(+) [RHEA:24284]
Step 3 of 4: 4-hydroxy-tetrahydrodipicolinate synthase (EC 4.3.3.7). Genes: dapA (FKM52_09630, A0A506V9T5)
  L-aspartate 4-semialdehyde + pyruvate = (2S,4S)-4-hydroxy-2,3,4,5-tetrahydrodipicolinate + H2O + H(+) [RHEA:34171]
Step 4 of 4: 4-hydroxy-tetrahydrodipicolinate reductase (EC 1.17.1.8). Genes: dapB (FKM52_04680, A0A506VDY4)
  (S)-2,3,4,5-tetrahydrodipicolinate + NAD(+) + H2O = (2S,4S)-4-hydroxy-2,3,4,5-tetrahydrodipicolinate + NADH + H(+) [RHEA:35323]
  (S)-2,3,4,5-tetrahydrodipicolinate + NADP(+) + H2O = (2S,4S)-4-hydroxy-2,3,4,5-tetrahydrodipicolinate + NADPH + H(+) [RHEA:35331]

Sub-pathway: LL-2,6-diaminopimelate from (S)-tetrahydrodipicolinate (succinylase route)
Step 1 of 3: 2,3,4,5-tetrahydropyridine-2,6-dicarboxylate N-succinyltransferase (EC 2.3.1.117). Genes: dapD (FKM52_05375, A0A506VF61)
  (S)-2,3,4,5-tetrahydrodipicolinate + succinyl-CoA + H2O = (S)-2-succinylamino-6-oxoheptanedioate + CoA [RHEA:17325]
Step 2 of 3: succinyldiaminopimelate transaminase (EC 2.6.1.17); acetylornithine transaminase (EC 2.6.1.11). Genes: argD (FKM52_12230, A0A506V8U8), astC (FKM52_00845, A0A506VFH7)
  N-succinyl-(2S,6S)-2,6-diaminopimelate + 2-oxoglutarate = (S)-2-succinylamino-6-oxoheptanedioate + L-glutamate [RHEA:11960]
  N(2)-acetyl-L-ornithine + 2-oxoglutarate = N-acetyl-L-glutamate 5-semialdehyde + L-glutamate [RHEA:18049]
Step 3 of 3: succinyl-diaminopimelate desuccinylase (EC 3.5.1.18). Genes: dapE (FKM52_09595, A0A506V9U6)
  N-succinyl-(2S,6S)-2,6-diaminopimelate + H2O = (2S,6S)-2,6-diaminopimelate + succinate [RHEA:22608]

Sub-pathway: DL-2,6-diaminopimelate from LL-2,6-diaminopimelate
Step 1 of 1: diaminopimelate epimerase (EC 5.1.1.7). Genes: dapF (FKM52_18550, A0A506V3B4)
  (2S,6S)-2,6-diaminopimelate = meso-2,6-diaminopimelate [RHEA:15393]

Sub-pathway: L-lysine from DL-2,6-diaminopimelate
Step 1 of 1: diaminopimelate decarboxylase (EC 4.1.1.20). Genes: lysA (FKM52_12955, A0A506V802)
  meso-2,6-diaminopimelate + H(+) = L-lysine + CO2 [RHEA:15101]
